# Nicotinate and nicotinamide metabolism - Mucilaginibacter empetricola
KEGG pathway memp00760
Organism: Mucilaginibacter empetricola (Prokaryotes > Bacteria > Bacteroidota > Mucilaginibacter)
Genes are placed on KEGG's reference pathway by orthology. The organism may not use every step.
Only part of this genome's gene assignments is listed here.
Class: Metabolism > Metabolism of cofactors and vitamins

[Reactions]
* Iminoaspartate => Quinolinate. Quinolinate + 2 H2O + Orthophosphate <=> Iminoaspartate + Glycerone phosphate (R04292, EC 2.5.1.72). Catalysed by quinolinate synthase: nadA (HDF24_04315).
